Pathway: Histidine metabolism - Alistipes dispar
KEGG pathway ada00340
Organism: Alistipes dispar (Prokaryotes > Bacteria > Bacteroidota > Alistipes)
The steps and any description are KEGG's general ones. This genome's genes are matched to them by orthology.
Class: Metabolism > Amino acid metabolism

[Histidine biosynthesis, PRPP => histidine (module M00026, complete in this genome)]
(1) 5-Phospho-alpha-D-ribose 1-diphosphate <=> 1-(5-Phospho-D-ribosyl)-ATP. 1-(5-Phospho-D-ribosyl)-ATP + Diphosphate <=> ATP + 5-Phospho-alpha-D-ribose 1-diphosphate (R01071, EC 2.4.2.17). Catalysed by ATP phosphoribosyltransferase: hisG (A5CPEGH6_00160).
(2) 1-(5-Phospho-D-ribosyl)-ATP => Phosphoribosyl-AMP. 1-(5-Phospho-D-ribosyl)-ATP + H2O <=> Phosphoribosyl-AMP + Diphosphate (R04035, EC 3.6.1.31). Catalysed by phosphoribosyl-AMP cyclohydrolase / phosphoribosyl-ATP pyrophosphohydrolase: hisI (A5CPEGH6_00230).
(3) Phosphoribosyl-AMP => 5-(5-Phospho-D-ribosylaminoformimino)-1-(5-phosphoribosyl)-imidazole-4-carboxamide. Phosphoribosyl-AMP + H2O <=> 5-(5-Phospho-D-ribosylaminoformimino)-1-(5-phosphoribosyl)-imidazole-4-carboxamide (R04037, EC 3.5.4.19). Catalysed by phosphoribosyl-AMP cyclohydrolase / phosphoribosyl-ATP pyrophosphohydrolase: hisI.
(4) 5-(5-Phospho-D-ribosylaminoformimino)-1-(5-phosphoribosyl)-imidazole-4-carboxamide <=> N-(5'-Phospho-D-1'-ribulosylformimino)-5-amino-1-(5''-phospho-D-ribosyl)-4-imidazolecarboxamide (R04640, EC 5.3.1.16). Catalysed by phosphoribosylformimino-5-aminoimidazole carboxamide ribotide isomerase: hisA (A5CPEGH6_00210).
(5) N-(5'-Phospho-D-1'-ribulosylformimino)-5-amino-1-(5''-phospho-D-ribosyl)-4-imidazolecarboxamide => D-erythro-1-(Imidazol-4-yl)glycerol 3-phosphate. N-(5'-Phospho-D-1'-ribulosylformimino)-5-amino-1-(5''-phospho-D-ribosyl)-4-imidazolecarboxamide + L-Glutamine <=> D-erythro-1-(Imidazol-4-yl)glycerol 3-phosphate + 1-(5'-Phosphoribosyl)-5-amino-4-imidazolecarboxamide + L-Glutamate (R04558, EC 4.3.2.10). Catalysed by imidazole glycerol-phosphate synthase subunit HisF: hisF (A5CPEGH6_00220); imidazole glycerol-phosphate synthase subunit HisH: hisH (A5CPEGH6_00200).
(6) D-erythro-1-(Imidazol-4-yl)glycerol 3-phosphate => 3-(Imidazol-4-yl)-2-oxopropyl phosphate. D-erythro-1-(Imidazol-4-yl)glycerol 3-phosphate <=> 3-(Imidazol-4-yl)-2-oxopropyl phosphate + H2O (R03457, EC 4.2.1.19). Catalysed by imidazoleglycerol-phosphate dehydratase / histidinol-phosphatase: hisB (A5CPEGH6_00190).
(7) 3-(Imidazol-4-yl)-2-oxopropyl phosphate <=> L-Histidinol phosphate. L-Histidinol phosphate + 2-Oxoglutarate <=> 3-(Imidazol-4-yl)-2-oxopropyl phosphate + L-Glutamate (R03243, EC 2.6.1.9). Catalysed by histidinol-phosphate aminotransferase: hisC (A5CPEGH6_00180).
(8) L-Histidinol phosphate => L-Histidinol. L-Histidinol phosphate + H2O <=> L-Histidinol + Orthophosphate (R03013, EC 3.1.3.15). Catalysed by imidazoleglycerol-phosphate dehydratase / histidinol-phosphatase: hisB.
(9) L-Histidinol => L-Histidinal. L-Histidinol + NAD+ <=> L-Histidinal + NADH + H+ (R03012, EC 1.1.1.23). Catalysed by histidinol dehydrogenase: hisD (A5CPEGH6_00170).
(10) L-Histidinal => L-Histidine. L-Histidinal + H2O + NAD+ <=> L-Histidine + NADH + H+ (R01163, EC 1.1.1.23). Catalysed by histidinol dehydrogenase: hisD.

[Histidine degradation, histidine => N-formiminoglutamate => glutamate (module M00045, complete in this genome)]
(1) L-Histidine => Urocanate. L-Histidine <=> Urocanate + Ammonia (R01168, EC 4.3.1.3). Catalysed by histidine ammonia-lyase: A5CPEGH6_21100.
(2) Urocanate => 4-Imidazolone-5-propanoate. 4-Imidazolone-5-propanoate <=> Urocanate + H2O (R02914, EC 4.2.1.49). Catalysed by urocanate hydratase: hutU (A5CPEGH6_21090).
(3) 4-Imidazolone-5-propanoate => N-Formimino-L-glutamate. 4-Imidazolone-5-propanoate + H2O <=> N-Formimino-L-glutamate (R02288, EC 3.5.2.7). Catalysed by imidazolonepropionase: hutI (A5CPEGH6_21110).
(4) N-Formimino-L-glutamate => N-Formyl-L-glutamate. Reaction R02286. No gene is listed for this step.
(5) N-Formyl-L-glutamate => L-Glutamate. Reaction R00525. No gene is listed for this step.
Alternative to steps 4-5: N-Formimino-L-glutamate <=> L-Glutamate. 5-Formiminotetrahydrofolate + L-Glutamate <=> Tetrahydrofolate + N-Formimino-L-glutamate (R02287, EC 2.1.2.5). Catalysed by glutamate formiminotransferase / formiminotetrahydrofolate cyclodeaminase: A5CPEGH6_21080.

[Further reactions]
Imidazole-4-acetaldehyde => Imidazole-4-acetate. Imidazole-4-acetaldehyde + NAD+ + H2O <=> Imidazole-4-acetate + NADH + H+ (R04065, EC 1.2.1.3). Catalysed by aldehyde dehydrogenase (NAD+): A5CPEGH6_12440.

[Modules complete in this genome]
Histidine biosynthesis, PRPP => histidine (M00026)
Histidine degradation, histidine => N-formiminoglutamate => glutamate (M00045)
